MapMan bin: RNA processing > pre-mRNA splicing > U12-type-intron-specific minor spliceosome
Species: Glycine max
Database: MapMan bin assignment (PLAZA 5.0)
Identifier: 16.2.4
Parent bin: RNA processing > pre-mRNA splicing
Child terms with annotated genes: RNA processing > pre-mRNA splicing > U12-type-intron-specific minor spliceosome > U11 small nuclear ribonucleoprotein particle (snRNP) (4); RNA processing > pre-mRNA splicing > U12-type-intron-specific minor spliceosome > U11/U12 small nuclear ribonucleoprotein particle (snRNP) (8); RNA processing > pre-mRNA splicing > U12-type-intron-specific minor spliceosome > splicing factor (RGH3) (2); RNA processing > pre-mRNA splicing > U12-type-intron-specific minor spliceosome > splicing factor (RBM48) (1)

RNA processing > pre-mRNA splicing > U12-type-intron-specific minor spliceosome > U11 small nuclear ribonucleoprotein particle (snRNP) (4):
- LOC100803944 (U11/U12 small nuclear ribonucleoprotein 48 kDa protein)
- LOC100794292 (U11/U12 small nuclear ribonucleoprotein 59 kDa protein)
- LOC100807978 (U11/U12 small nuclear ribonucleoprotein 35 kDa protein)
- LOC100814109 (U11/U12 small nuclear ribonucleoprotein 35 kDa protein)

RNA processing > pre-mRNA splicing > U12-type-intron-specific minor spliceosome > U11/U12 small nuclear ribonucleoprotein particle (snRNP) (8):
Glyma.12G027967, Glyma.20G093702, LOC100527203, LOC100789853, LOC100814307, LOC100814914, LOC100815924, LOC100818499

RNA processing > pre-mRNA splicing > U12-type-intron-specific minor spliceosome > splicing factor (RGH3) (2):
LOC100789091, LOC100794145

RNA processing > pre-mRNA splicing > U12-type-intron-specific minor spliceosome > splicing factor (RBM48) (1):
- LOC100527829 (RNA-binding protein 48)
